Photosynthesis > photophosphorylation > cytochrome b6/f complex > assembly
Schrenkiella parvula, MapMan bin assignment (PLAZA 5.0)

Identifier: 1.1.2.9
Parent bin: Photosynthesis > photophosphorylation > cytochrome b6/f complex
Child terms with annotated genes: Photosynthesis > photophosphorylation > cytochrome b6/f complex > assembly > CCB cytochrome b6 maturation system (system IV) (5); Photosynthesis > photophosphorylation > cytochrome b6/f complex > assembly > CCS cytochrome f/c6 maturation system (system II) (2); Photosynthesis > photophosphorylation > cytochrome b6/f complex > assembly > assembly factor (HCF153) (1); Photosynthesis > photophosphorylation > cytochrome b6/f complex > assembly > assembly factor (HCF222) (1); Photosynthesis > photophosphorylation > cytochrome b6/f complex > assembly > assembly factor (HCF164) (1); Photosynthesis > photophosphorylation > cytochrome b6/f complex > assembly > assembly factor (DAC) (1)

Photosynthesis > photophosphorylation > cytochrome b6/f complex > assembly > CCB cytochrome b6 maturation system (system IV) (5):
Sp6g14360, SpUn0060_0050, Sp7g06080, Sp2g15830, Sp2g04730

Photosynthesis > photophosphorylation > cytochrome b6/f complex > assembly > CCS cytochrome f/c6 maturation system (system II) (2):
- Sp1g36220
- Sp6g16330

Photosynthesis > photophosphorylation > cytochrome b6/f complex > assembly > assembly factor (HCF153) (1):
- Sp7g29390

Photosynthesis > photophosphorylation > cytochrome b6/f complex > assembly > assembly factor (HCF222) (1):
Sp6g28310

Photosynthesis > photophosphorylation > cytochrome b6/f complex > assembly > assembly factor (HCF164) (1):
- Sp7g34590

Photosynthesis > photophosphorylation > cytochrome b6/f complex > assembly > assembly factor (DAC) (1):
- Sp3g16050
